Sulfur metabolism - Acinonyx jubatus (cheetah)
KEGG pathway aju00920
Organism: Acinonyx jubatus (cheetah) (Eukaryotes > Animals > Mammals > Carnivora)
The steps and any description are KEGG's general ones. This genome's genes are matched to them by orthology.
Class: Metabolism > Energy metabolism

Reactions:
Sulfate <=> Adenylyl sulfate. ATP + Sulfate <=> Diphosphate + Adenylyl sulfate (R00529, EC 2.7.7.4). Catalysed by 3'-phosphoadenosine 5'-phosphosulfate synthase: PAPSS2 (106980951), PAPSS1 (106984313).
Adenylyl sulfate => 3'-Phosphoadenylyl sulfate. ATP + Adenylyl sulfate <=> ADP + 3'-Phosphoadenylyl sulfate (R00509, EC 2.7.1.25). Catalysed by 3'-phosphoadenosine 5'-phosphosulfate synthase: PAPSS2, PAPSS1.
3'-Phosphoadenylyl sulfate => Adenylyl sulfate. 3'-Phosphoadenylyl sulfate + H2O <=> Adenylyl sulfate + Orthophosphate (R00508, EC 3.1.3.7). Catalysed by 3'(2'), 5'-bisphosphate nucleotidase: BPNT1 (106979508); Golgi-resident PAP phosphatase: BPNT2 (106984165).
Sulfite => Sulfate. Sulfite + Oxygen + H2O <=> Sulfate + Hydrogen peroxide (R00533, EC 1.8.3.1). Catalysed by sulfite oxidase: SUOX (106986900).
Hydrogen sulfide => S-Sulfanylglutathione. Hydrogen sulfide + Glutathione + Quinone <=> S-Sulfanylglutathione + Hydroquinone (R11929, EC 1.8.5.8). Catalysed by eukaryotic sulfide quinone oxidoreductase: SQOR (106986292).
S-Sulfanylglutathione => Sulfite. S-Sulfanylglutathione + Oxygen + H2O <=> Glutathione + Sulfite (R08678, EC 1.13.11.18). Catalysed by sulfur dioxygenase: ETHE1 (106973678).
Methanethiol => Hydrogen sulfide. Methanethiol + Oxygen + H2O <=> Hydrogen sulfide + Formaldehyde + Hydrogen peroxide (R01851, EC 1.8.3.4). Catalysed by methanethiol oxidase: SELENBP1 (106979598).
Thiosulfate => Sulfite. Thiosulfate + Cyanide ion <=> Sulfite + Thiocyanate (R01931, EC 2.8.1.1). Catalysed by thiosulfate/3-mercaptopyruvate sulfurtransferase: TST (106981030), MPST (113602733).
